Organism: Dialister micraerophilus DSM 19965. Proteins placed by automatic annotation (unreviewed entries).

Sub-pathway: CoA from (R)-pantothenate
Step 1 of 5: pantothenate kinase (EC 2.7.1.33). Genes: coaX (HMPREF9083_0306, F2BVT9)
  (R)-pantothenate + ATP = (R)-4'-phosphopantothenate + ADP + H(+) [RHEA:16373]
Step 3 of 5: phosphopantothenoylcysteine decarboxylase (EC 4.1.1.36); phosphopantothenate--cysteine ligase (CTP) (EC 6.3.2.5). Genes: coaBC (HMPREF9083_0036, F2BV19)
  N-[(R)-4-phosphopantothenoyl]-L-cysteine + H(+) = (R)-4'-phosphopantetheine + CO2 [RHEA:16793]
  (R)-4'-phosphopantothenate + L-cysteine + CTP = N-[(R)-4-phosphopantothenoyl]-L-cysteine + CMP + diphosphate + H(+) [RHEA:19397]
Step 4 of 5: pantetheine-phosphate adenylyltransferase (EC 2.7.7.3). Genes: coaD (HMPREF9083_0374, F2BW07)
  (R)-4'-phosphopantetheine + ATP + H(+) = 3'-dephospho-CoA + diphosphate [RHEA:19801]
Step 5 of 5: dephospho-CoA kinase (EC 2.7.1.24). Genes: coaE (HMPREF9083_0401, F2BW34)
  3'-dephospho-CoA + ATP = ADP + CoA + H(+) [RHEA:18245]

Pathway: coenzyme A biosynthesis (cofactor biosynthesis) in Dialister micraerophilus DSM 19965.
